menaquinol-10 biosynthesis in Paragemmobacter aquarius
Subsystem of Gemmobacter-aquarius (paromita98/RECONSTRUCTION-OF-GENOME-SCALE-METABOLIC-MODEL), a genome-scale metabolic model of Paragemmobacter aquarius. It holds 3 reactions and 1 gene.

1. rxn04674, EC 2.1.1.163
   S-Adenosyl-L-methionine + Demethylphylloquinone → H+ + S-Adenosyl-homocysteine + Vitamin K1  (cytosol)
   Genes: NZ_CP028918_1_3691694_3690951

2. S-adenosylmethione:2-demthylmenaquinole methyltransferase (menaquinone 8), EC 2.1.1.163
   S-Adenosyl-L-methionine + 2-Demethylmenaquinol 8 → H+ + S-Adenosyl-homocysteine + Menaquinol 8  (cytosol)
   Genes: NZ_CP028918_1_3691694_3690951

3. RXN-9220, EC 2.1.1.163
   S-Adenosyl-L-methionine + 2-[(2E,6E,10E,14E,18E)-3,7,11,15,19,23-hexamethyltetracosa-2,6,10,14,18,22-hexaen-1-yl]naphthalene-1,4-diol → H+ + S-Adenosyl-homocysteine + Menaquinol6  (cytosol)
   Genes: NZ_CP028918_1_3691694_3690951